A KEGG organism pathway
Organism: Kwoniella dendrophila (Eukaryotes > Fungi > Basidiomycetes > Tremellomycetes)
The steps and any description are KEGG's general ones. This genome's genes are matched to them by orthology.

## Interactions and regulation (reference wiring, genes placed by orthology)
* Key: -> activation, -| inhibition, => induced expression, =| repressed expression, --- binding, -+- dissociation, ..> indirect effect, -/- lost interaction, ... state change.
* L201_002465 -> L201_005123
* L201_001095/L201_007515 -> L201_005123 (indirect effect)
* L201_000839 -> L201_005123 (indirect effect)

## Genes
* L201_000106 (91090778): glycogen synthase kinase 3 beta [K03083; EC 2.7.11.26]
* L201_001095 (91091767): Ras-related C3 botulinum toxin substrate 1 [K04392]
* L201_007515 (91098183): Ras-related C3 botulinum toxin substrate 1 [K04392]
* L201_000839 (91091511): cell division control protein 42 [K04393]
* L201_005123 (91095793): actin beta/gamma 1 [K05692]
* L201_002465 (91093137): paxillin [K05760]
* L201_006326 (91096995): serine/threonine-protein kinase mTOR [K07203; EC 2.7.11.1]

Name of this pathway: Integrin signaling - Kwoniella dendrophila
KEGG pathway kep04518
